Lysine degradation in Aeromonas bestiarum
Subsystem of Aeromonas_bestiarum_S27_bc27__testmultiplegenomes_RAST_fbamodel_SEED_model (TheMEMOLab/SalmonMicrobialGenomeAtlas_SMGA), a genome-scale metabolic model of Aeromonas bestiarum. It holds 3 reactions and 3 genes.
The model file names no subsystems; reactions are grouped by the subsystem or pathway that their identifiers have in BiGG, VMH, KEGG or MetaCyc, so a group may be only a fragment of its pathway.

1. Butanoyl-CoA:(acceptor) 2,3-oxidoreductase (rxn00868_c0), EC 1.3.1.44, 1.3.8.1
   NADH + H+ + Crotonyl-CoA -> NAD + Butyryl-CoA  (cytosol_0)
   Genes: Aeromonas_bestiarum_S27_bc27__testmultiplegenomes.RAST.CDS.3042 or Aeromonas_bestiarum_S27_bc27__testmultiplegenomes.RAST.CDS.1142

2. L lysine carboxy lyase cadaverine forming (rxn00322_c0), EC 4.1.1.18
   L-Lysine + H+ -> CO2 + Cadaverine  (cytosol_0)
   Genes: Aeromonas_bestiarum_S27_bc27__testmultiplegenomes.RAST.CDS.1872

3. 6-Amino-2-oxohexanoate cyclation (rxn02916_c0)
   2-Oxo-6-aminocaproate -> H2O + H+ + delta1-Piperideine-2-carboxylate  (cytosol_0)
   Genes: unknown gene

Genes: Aeromonas_bestiarum_S27_bc27__testmultiplegenomes.RAST.CDS.3042, Aeromonas_bestiarum_S27_bc27__testmultiplegenomes.RAST.CDS.1142, Aeromonas_bestiarum_S27_bc27__testmultiplegenomes.RAST.CDS.1872